# Fructose and mannose metabolism - Nocardioides jishulii
KEGG pathway noi00051
Organism: Nocardioides jishulii (Prokaryotes > Bacteria > Actinomycetota > Nocardioides)
Derived from the reference map by orthology, which does not show that the pathway is active here.
Only part of this genome's gene assignments is listed here.
Class: Metabolism > Carbohydrate metabolism

## GDP-Man biosynthesis, Fru-6P => GDP-Man (module M01000, complete in this genome)
Step 1: D-Fructose 6-phosphate <=> D-Mannose 6-phosphate. D-Mannose 6-phosphate <=> D-Fructose 6-phosphate (R00772, EC 5.3.1.8). Catalysed by mannose-6-phosphate isomerase: FCL41_02215.
Step 2: D-Mannose 6-phosphate <=> D-Mannose 1-phosphate (R01818, EC 5.4.2.8). Catalysed by phosphomannomutase: FCL41_12260, FCL41_12635.
Step 3: D-Mannose 1-phosphate => GDP-mannose. GTP + D-Mannose 1-phosphate <=> Diphosphate + GDP-mannose (R00885, EC 2.7.7.13). Catalysed by mannose-1-phosphate guanylyltransferase: FCL41_12305.

## Further reactions
  GDP-mannose => GDP-4-dehydro-6-deoxy-D-mannose. GDP-mannose <=> GDP-4-dehydro-6-deoxy-D-mannose + H2O (R00888, EC 4.2.1.47). Catalysed by GDPmannose 4,6-dehydratase: FCL41_02260, gmd (FCL41_02265).
  D-Fructose 1,6-bisphosphate => D-Fructose 6-phosphate. D-Fructose 1,6-bisphosphate + H2O <=> D-Fructose 6-phosphate + Orthophosphate (R00762, EC 3.1.3.11). Catalysed by fructose-1,6-bisphosphatase II: glpX (FCL41_03500).
  D-Fructose 6-phosphate <=> D-Fructose 1,6-bisphosphate. Diphosphate + D-Fructose 6-phosphate <=> Orthophosphate + D-Fructose 1,6-bisphosphate (R00764, EC 2.7.1.90). Catalysed by diphosphate-dependent phosphofructokinase: FCL41_06140.
  D-Fructose 1,6-bisphosphate <=> D-Glyceraldehyde 3-phosphate. D-Fructose 1,6-bisphosphate <=> Glycerone phosphate + D-Glyceraldehyde 3-phosphate (R01068, EC 4.1.2.13). Catalysed by fructose-bisphosphate aldolase, class II: fbaA (FCL41_01525).
  D-Glyceraldehyde 3-phosphate <=> Glycerone phosphate (R01015, EC 5.3.1.1). Catalysed by triosephosphate isomerase (TIM): FCL41_08050.
  D-Fructose 1-phosphate <=> Glycerone phosphate + D-Glyceraldehyde (R02568, EC 4.1.2.13). Catalysed by fructose-bisphosphate aldolase, class II: fbaA.
  D-Fructose 1-phosphate => D-Fructose 1,6-bisphosphate. ATP + D-Fructose 1-phosphate <=> ADP + D-Fructose 1,6-bisphosphate (R13203, EC 2.7.1.56). Catalysed by 1-phosphofructokinase: FCL41_05775.
  D-Allose 6-phosphate <=> D-Allulose 6-phosphate (R09030, EC 5.3.1.6). Catalysed by ribose 5-phosphate isomerase B: FCL41_04725.

## Modules complete in this genome
  GDP-Man biosynthesis, Fru-6P => GDP-Man (M01000)
